Gut microbiome atlas model msp_1130: Arginine and proline metabolism
Organism: unclassified Muribaculaceae (metagenomic species pangenome msp_1130)
16 reactions.
The model file names no subsystems; reactions are grouped by the subsystem or pathway that their identifiers have in BiGG, VMH, KEGG or MetaCyc, so a group may be only a fragment of its pathway.

1. L-Arginine carboxy-lyase, EC 4.1.1.19
   L-Arginine + H+ → CO2 + Agmatine  (cytosol)

2. Agmatine iminohydrolase, EC 3.5.3.12
   H2O + Agmatine → NH3 + N-Carbamoylputrescine  (cytosol)

3. N-Carbamoylputrescine amidohydrolase, EC 3.5.1.53
   H2O + 2 H+ + N-Carbamoylputrescine → CO2 + NH3 + Putrescine  (cytosol)

4. putrescine:2-oxoglutarate aminotransferase, EC 2.6.1.29, 2.6.1.82
   2-Oxoglutarate + Putrescine ⇌ L-Glutamate + 4-Aminobutanal  (cytosol)

5. ATP:L-glutamate 5-phosphotransferase, EC 2.7.2.11
   ATP + L-Glutamate + H+ ⇌ ADP + L-Glutamyl 5-phosphate  (cytosol)

6. L-Glutamate-5-semialdehyde:NADP+ 5-oxidoreductase (phosphorylationg), EC 1.2.1.41
   NADP + Phosphate + L-Glutamate5-semialdehyde ⇌ NADPH + L-Glutamyl 5-phosphate  (cytosol)

7. N2-Acetyl-L-ornithine:2-oxoglutarate aminotransferase, EC 2.6.1.11
   2-Oxoglutarate + N-Acetylornithine ⇌ L-Glutamate + 2-Acetamido-5-oxopentanoate  (cytosol)

8. N-Acetyl-L-glutamate-5-semialdehyde:NADP+ 5-oxidoreductase, EC 1.2.1.38
   NADP + Phosphate + 2-Acetamido-5-oxopentanoate ⇌ NADPH + n-acetylglutamyl-phosphate  (cytosol)

9. ATP:N-acetyl-L-glutamate 5-phosphotransferase, EC 2.7.2.8
   ATP + H+ + N-Acetyl-L-glutamate ⇌ ADP + n-acetylglutamyl-phosphate  (cytosol)

10. N2-Acetyl-L-ornithine amidohydrolase, EC 3.5.1.14, 3.5.1.16
   H2O + N-Acetylornithine → Acetate + Ornithine  (cytosol)

11. L-Proline:NAD+ 5-oxidoreductase, EC 1.5.1.2
   NAD + L-Proline ⇌ NADH + H+ + 1-Pyrroline-5-carboxylate  (cytosol)

12. L-Proline:NADP+ 5-oxidoreductase, EC 1.5.1.2
   NADP + L-Proline ⇌ NADPH + H+ + 1-Pyrroline-5-carboxylate  (cytosol)

13. Creatinine amidohydrolase, EC 3.5.2.10
   H2O + Creatinine → Creatine  (cytosol)

14. trans-4-Hydroxy-L-proline:NAD+ 5-oxidoreductase, EC 1.5.1.2, 1.5.1.12
   NAD + trans-4-Hydroxy-L-proline ⇌ NADH + H+ + 3-Hydroxy-L-1-pyrroline-5-carboxylate  (cytosol)

15. trans-4-Hydroxy-L-proline:NADP+ 5-oxidoreductase, EC 1.5.1.2, 1.5.1.12
   NADP + trans-4-Hydroxy-L-proline ⇌ NADPH + H+ + 3-Hydroxy-L-1-pyrroline-5-carboxylate  (cytosol)

16. carbamoyl-phosphate:N2-succinyl-L-ornithine carbamoyltransferase, EC 2.1.3.11
   Carbamoylphosphate + N2-Succinyl-L-ornithine ⇌ Phosphate + N-Succinyl-L-citrulline  (cytosol)